Organism: Homo sapiens
Evidence: text mining, prediction, high-throughput screens or automatic expansion of pathway diagrams; not curated as such by hand

Text-mined or predicted regulation:
- Transcription factors without a cited paper, each regulates transcription of [this gene product]: E2F1, E2F2 [RegNetwork, TRED, DoRothEA confidence D]; EPAS1, ZNF274 [ReMap, DoRothEA confidence D]; ETS1 [PAZAR, DoRothEA confidence D]; SETDB1 [ENCODE-proximal, ReMap, DoRothEA confidence D]; YY1 [ENCODE-proximal]

Target: ZNF614
Identifier: Q8N883
Protein name: Zinc finger protein 614